Protein lipoylation via endogenous pathway in Aestuariibaculum sediminum

Class: Protein modification. Proteins placed by automatic annotation (unreviewed entries).

Sub-pathway: protein N(6)-(lipoyl)lysine from octanoyl-[acyl-carrier-protein]
Step 1 of 2: lipoyl(octanoyl) transferase (EC 2.3.1.181). Genes: lipB (ICJ83_15880, A0A8J6Q932)
  octanoyl-[ACP] + L-lysyl-[protein] = N(6)-octanoyl-L-lysyl-[protein] + holo-[ACP] + H(+) [RHEA:17665]
Step 2 of 2: lipoyl synthase (EC 2.8.1.8). Genes: lipA (ICJ83_09550, A0A8J6U7T3)
  [[Fe-S] cluster scaffold protein carrying a second [4Fe-4S](2+) cluster] + N(6)-octanoyl-L-lysyl-[protein] + 2 oxidized [2Fe-2S]-[ferredoxin] + 2 S-adenosyl-L-methionine + 4 H(+) = [[Fe-S] cluster scaffold protein] + N(6)-[(R)-dihydrolipoyl]-L-lysyl-[protein] + 4 Fe(3+) + 2 hydrogen sulfide + 2 5'-deoxyadenosine + 2 L-methionine + 2 reduced [2Fe-2S]-[ferredoxin] [RHEA:16585]
